Glycerol degradation via glycerol kinase pathway in Kushneria phyllosphaerae

Class: Polyol metabolism. Proteins placed by automatic annotation (unreviewed entries).

Sub-pathway: sn-glycerol 3-phosphate from glycerol
Step 1 of 1: glycerol kinase (EC 2.7.1.30). Genes: glpK (KSP9073_02985, A0A2R8CPW5)
  glycerol + ATP = sn-glycerol 3-phosphate + ADP + H(+) [RHEA:21644]
